Peptide metabolism in Propionibacterium acidifaciens F0233
Subsystem of AGORA2 Propionibacterium acidifaciens F0233, a genome-scale metabolic model of Propionibacterium acidifaciens F0233, version 2.01. It holds 18 reactions and 3 genes.
Reactions are grouped by the subsystem they have in other AGORA2 strains.

1. Hydrolysis of L-alanyl-L-aspartate, EC 3.4.11.23
   L-alanyl-L-aspartate + H2O <=> L-alanine + L-aspartate  (cytoplasm)
   Genes: HMPREF0682_RS08735 or HMPREF0682_RS12810 or HMPREF0682_RS11310

2. Hydrolysis of L-alanyl-L-glutamine, EC 3.4.11.23
   L-alanyl-L-glutamine + H2O <=> L-alanine + L-glutamine  (cytoplasm)
   Genes: HMPREF0682_RS08735 or HMPREF0682_RS12810 or HMPREF0682_RS11310

3. Hydrolysis of L-alanyl-L-glutamate, EC 3.4.11.23
   L-alanyl-L-glutamate + H2O <=> L-alanine + L-glutamate  (cytoplasm)
   Genes: HMPREF0682_RS08735 or HMPREF0682_RS12810 or HMPREF0682_RS11310

4. Hydrolysis of L-alanylglycine, EC 3.4.11.23
   L-alanylglycine + H2O <=> L-alanine + Glycine  (cytoplasm)
   Genes: HMPREF0682_RS12810 or HMPREF0682_RS08735 or HMPREF0682_RS11310

5. Hydrolysis of L-alanyl-L-histidine, EC 3.4.11.23
   L-alanyl-L-histidine + H2O <=> L-alanine + L-histidine  (cytoplasm)
   Genes: HMPREF0682_RS12810 or HMPREF0682_RS08735 or HMPREF0682_RS11310

6. Hydrolysis of L-alanyl-L-leucine, EC 3.4.11.23
   L-alanyl-L-leucine + H2O <=> L-alanine + L-leucine  (cytoplasm)
   Genes: HMPREF0682_RS12810 or HMPREF0682_RS08735 or HMPREF0682_RS11310

7. Hydrolysis of L-alanyl-L-threonine, EC 3.4.11.23
   L-alanyl-L-threonine + H2O <=> L-alanine + L-threonine  (cytoplasm)
   Genes: HMPREF0682_RS08735 or HMPREF0682_RS12810 or HMPREF0682_RS11310

8. Hydrolysis of L-methionyl-L-alanine, EC 3.4.11.23
   H2O + L-methionyl-L-alanine <=> L-alanine + L-methionine  (cytoplasm)
   Genes: HMPREF0682_RS08735 or HMPREF0682_RS12810 or HMPREF0682_RS11310

9. Hydrolysis of Glycyl-L-methionine, EC 3.4.11.23
   Glycyl-L-methionine + H2O <=> Glycine + L-methionine  (cytoplasm)
   Genes: HMPREF0682_RS12810 or HMPREF0682_RS08735 or HMPREF0682_RS11310

10. Hydrolysis of Glycyl-L-asparagine, EC 3.4.11.23
   Glycyl-L-asparagine + H2O <=> L-asparagine + Glycine  (cytoplasm)
   Genes: HMPREF0682_RS08735 or HMPREF0682_RS12810 or HMPREF0682_RS11310

11. Hydrolysis of Glycyl-L-aspartate, EC 3.4.11.23
   Glycyl-L-aspartate + H2O <=> L-aspartate + Glycine  (cytoplasm)
   Genes: HMPREF0682_RS08735 or HMPREF0682_RS12810 or HMPREF0682_RS11310

12. Hydrolysis of Glycyl-L-glutamine, EC 3.4.11.23
   Glycyl-L-glutamine + H2O <=> L-glutamine + Glycine  (cytoplasm)
   Genes: HMPREF0682_RS12810 or HMPREF0682_RS08735 or HMPREF0682_RS11310

13. Hydrolysis of Glycyl-L-glutamate, EC 3.4.11.23
   Glycyl-L-glutamate + H2O <=> L-glutamate + Glycine  (cytoplasm)
   Genes: HMPREF0682_RS12810 or HMPREF0682_RS08735 or HMPREF0682_RS11310

14. Hydrolysis of Glycylleucine, EC 3.4.11.2
   Glycylleucine + H2O <=> Glycine + L-leucine  (cytoplasm)
   Genes: HMPREF0682_RS12810 or HMPREF0682_RS08735 or HMPREF0682_RS11310

15. Hydrolysis of Glycylphenylalanine, EC 3.4.11.2
   Glycylphenylalanine + H2O <=> Glycine + L-phenylalanine  (cytoplasm)
   Genes: HMPREF0682_RS12810 or HMPREF0682_RS08735 or HMPREF0682_RS11310

16. Hydrolysis of Prolylglycine, EC 3.4.13.18
   Glycylproline + H2O <=> Glycine + L-proline  (cytoplasm)
   Genes: HMPREF0682_RS12810 or HMPREF0682_RS08735 or HMPREF0682_RS11310

17. Hydrolysis of Glycyl-L-tyrosine, EC 3.4.11.23
   Glycyl-L-tyrosine + H2O <=> Glycine + L-tyrosine  (cytoplasm)
   Genes: HMPREF0682_RS12810 or HMPREF0682_RS08735 or HMPREF0682_RS11310

18. Gly-Cys aminopeptidase
   Gly-Cys + H2O => L-cysteine + Glycine  (cytoplasm)
   Genes: HMPREF0682_RS12810 or HMPREF0682_RS08735 or HMPREF0682_RS11310

Genes: HMPREF0682_RS08735, HMPREF0682_RS12810, HMPREF0682_RS11310